EMBL GEMs Rhizobium etli CFN 42: Sulfur metabolism
Organism: Rhizobium etli CFN 42
4 reactions and 3 genes.
The model file names no subsystems; reactions are grouped by the subsystem or pathway that their identifiers have in BiGG, VMH, KEGG or MetaCyc, so a group may be only a fragment of its pathway.

- Adenosine 5'-phosphosulfate + Reduced thioredoxin => AMP + 2 H+ + Sulfite + Oxidized thioredoxin in the cytosol. Adenosine 5'-phosphosulfate reductase; (EC 1.8.4.10), encoded by WP_011424473.1.
- Reduced FMN + O2 + Taurine => Aminoacetaldehyde + FMN + H+ + H2O + Sulfite in the cytosol. FMNH2 dependent monooxygenase, encoded by WP_011425689.1.
- Aminoacetaldehyde + H2O + NAD+ => Glycine + 2 H+ + NADH in the cytosol. Aminoacetaldehyde oxidation, encoded by WP_011426932.1.
- 3 H2O + 3 NADP+ + Methanethiol <=> 4 H+ + Methanesulfonate + 3 NADPH in the cytosol. Metanesulfonate reductase  NADPH2 (EC 1.8.2.2), no gene assigned.